# Starch and sucrose metabolism - Phaeobacter inhibens DSM 17395
KEGG pathway pga00500
Organism: Phaeobacter inhibens DSM 17395 (Prokaryotes > Bacteria > Alphaproteobacteria > Phaeobacter)
Genes are placed on KEGG's reference pathway by orthology. The organism may not use every step.
Class: Metabolism > Carbohydrate metabolism

[Reactions]
* D-Glucose 1-phosphate => UDP-glucose. UTP + D-Glucose 1-phosphate <=> Diphosphate + UDP-glucose (R00289, EC 2.7.7.9). Catalysed by UTP--glucose-1-phosphate uridylyltransferase: celA (PGA1_c34480).
* D-Glucose 1-phosphate <=> D-Glucose 6-phosphate (R08639, EC 5.4.2.2). Catalysed by phosphomannomutase / phosphoglucomutase: algC (PGA1_c24340).
* D-Glucose => D-Glucose 6-phosphate. ATP + D-Glucose <=> ADP + D-Glucose 6-phosphate (R00299, EC 2.7.1.2). Catalysed by glucokinase: glk (PGA1_c05420).
* D-Glucose 6-phosphate <=> D-Fructose 6-phosphate (R00771, EC 5.3.1.9). Catalysed by glucose-6-phosphate isomerase: pgi (PGA1_c27980).
* Cellobiose => D-Glucose. Cellobiose + H2O <=> 2 D-Glucose (R00306, EC 3.2.1.21). Catalysed by beta-glucosidase: bglA (PGA1_c07840).
* Cellodextrin => Cellobiose + D-Glucose. Cellodextrin + (n-2) H2O <=> (n-2) D-Glucose + Cellobiose (R02887, EC 3.2.1.21). Catalysed by beta-glucosidase: bglA.
* Maltose => D-Glucose. Maltose + H2O <=> 2 D-Glucose (R00028, EC 3.2.1.20). Catalysed by alpha-glucosidase: aglA (PGA1_c07890).
* Sucrose => D-Glucose + D-Fructose. Sucrose + H2O <=> D-Fructose + D-Glucose (R00801, EC 3.2.1.20). Catalysed by alpha-glucosidase: aglA.
* D-Fructose => D-Fructose 6-phosphate. ATP + D-Fructose <=> ADP + D-Fructose 6-phosphate (R00760, EC 2.7.1.4). Catalysed by fructokinase: frk (PGA1_c28020).
* beta-D-Glucoside => D-Glucose. beta-D-Glucoside + H2O <=> D-Glucose + ROH (R03527, EC 3.2.1.21). Catalysed by beta-glucosidase: bglA.
